ADP-L-glycero-beta-D-manno-heptose biosynthesis in Salmonella enterica subsp. enterica serovar Poona

Class: Nucleotide-sugar biosynthesis. Proteins placed by automatic annotation (unreviewed entries).

Sub-pathway: ADP-L-glycero-beta-D-manno-heptose from D-glycero-beta-D-manno-heptose 7-phosphate
Step 4 of 4: ADP-glyceromanno-heptose 6-epimerase (EC 5.1.3.20). Genes: hldD (C9F07_30775, A0A4Z0KRU6)
  ADP-D-glycero-beta-D-manno-heptose = ADP-L-glycero-beta-D-manno-heptose [RHEA:17577]
